Target: Smc5
Organism: Mus musculus (translated from human by orthology)
Identifier: Q8CG46
Protein name: Structural maintenance of chromosomes protein 5

Regulation collected from pathway and interaction resources:
Signalling regulators without a cited paper, each acts on Smc5: Atm [SPIKE]
Ar (Androgen receptor) regulates transcription of Smc5 [HTRIdb; PMID 20610535]
Nr1i2 (Nuclear receptor subfamily 1 group I member 2) induces transcription of Smc5 [HTRI, HTRIdb, DoRothEA confidence D; PMID 19129222]
Binding partners, no direction known: Eid3 [HINT, IntAct; PMID 32389690, 33961781]; Smc6 [HINT, IntAct, Lit-BM-17; PMID 15601840, 18086888, 26496610, 33961781, 32389690, 11408570]